Pathway: Valine, leucine and isoleucine biosynthesis - Actinomyces slackii
KEGG pathway asla00290
Organism: Actinomyces slackii (Prokaryotes > Bacteria > Actinomycetota > Actinomyces)
The steps and any description are KEGG's general ones. This genome's genes are matched to them by orthology.
Class: Metabolism > Amino acid metabolism

## Valine/isoleucine biosynthesis, pyruvate => valine / 2-oxobutanoate => isoleucine (module M00019, complete in this genome)
(1) Pyruvate => (S)-2-Acetolactate. (S)-2-Acetolactate + CO2 <=> 2 Pyruvate (R00226, EC 2.2.1.6). Catalysed by acetolactate synthase I/II/III large subunit: ilvB1 (NCTC11923_01304); acetolactate synthase I/III small subunit: ilvH (NCTC11923_01305).
(2) (S)-2-Acetolactate <=> 3-Hydroxy-3-methyl-2-oxobutanoic acid (R05071, EC 1.1.1.86). Catalysed by ketol-acid reductoisomerase: ilvC (NCTC11923_01306).
(3) 3-Hydroxy-3-methyl-2-oxobutanoic acid <=> (R)-2,3-Dihydroxy-3-methylbutanoate. (R)-2,3-Dihydroxy-3-methylbutanoate + NADP+ <=> 3-Hydroxy-3-methyl-2-oxobutanoic acid + NADPH + H+ (R04440, EC 1.1.1.86). Catalysed by ketol-acid reductoisomerase: ilvC.
* Alternative to steps 2-3: (S)-2-Acetolactate => (R)-2,3-Dihydroxy-3-methylbutanoate. (R)-2,3-Dihydroxy-3-methylbutanoate + NADP+ <=> (S)-2-Acetolactate + NADPH + H+ (R04439, EC 1.1.1.86). Catalysed by ketol-acid reductoisomerase: ilvC.
(4) (R)-2,3-Dihydroxy-3-methylbutanoate => 3-Methyl-2-oxobutanoic acid. (R)-2,3-Dihydroxy-3-methylbutanoate <=> 3-Methyl-2-oxobutanoic acid + H2O (R04441, EC 4.2.1.9). Catalysed by dihydroxy-acid dehydratase: ilvD (NCTC11923_00110).
(5) 3-Methyl-2-oxobutanoic acid => L-Valine. L-Valine + 2-Oxoglutarate <=> 3-Methyl-2-oxobutanoic acid + L-Glutamate (R01214, EC 2.6.1.42). Catalysed by branched-chain amino acid aminotransferase: ilvE (NCTC11923_02389).
(6) New starting compound: 2-Oxobutanoate => (S)-2-Aceto-2-hydroxybutanoate. Pyruvate + 2-Oxobutanoate <=> (S)-2-Aceto-2-hydroxybutanoate + CO2 (R08648, EC 2.2.1.6). Catalysed by acetolactate synthase I/II/III large subunit: ilvB1; acetolactate synthase I/III small subunit: ilvH.
(7) (S)-2-Aceto-2-hydroxybutanoate <=> (R)-3-Hydroxy-3-methyl-2-oxopentanoate (R05069, EC 1.1.1.86). Catalysed by ketol-acid reductoisomerase: ilvC.
(8) (R)-3-Hydroxy-3-methyl-2-oxopentanoate <=> (R)-2,3-Dihydroxy-3-methylpentanoate. (R)-2,3-Dihydroxy-3-methylpentanoate + NADP+ <=> (R)-3-Hydroxy-3-methyl-2-oxopentanoate + NADPH + H+ (R05068, EC 1.1.1.86). Catalysed by ketol-acid reductoisomerase: ilvC.
(9) (R)-2,3-Dihydroxy-3-methylpentanoate => (S)-3-Methyl-2-oxopentanoic acid. (R)-2,3-Dihydroxy-3-methylpentanoate <=> (S)-3-Methyl-2-oxopentanoic acid + H2O (R05070, EC 4.2.1.9). Catalysed by dihydroxy-acid dehydratase: ilvD.
(10) (S)-3-Methyl-2-oxopentanoic acid => L-Isoleucine. L-Isoleucine + 2-Oxoglutarate <=> (S)-3-Methyl-2-oxopentanoic acid + L-Glutamate (R02199, EC 2.6.1.42). Catalysed by branched-chain amino acid aminotransferase: ilvE.

## Leucine biosynthesis, 2-oxoisovalerate => 2-oxoisocaproate (module M00432, complete in this genome)
(1) 3-Methyl-2-oxobutanoic acid + Acetyl-CoA => alpha-Isopropylmalate. alpha-Isopropylmalate + CoA <=> Acetyl-CoA + 3-Methyl-2-oxobutanoic acid + H2O (R01213, EC 2.3.3.13). Catalysed by 2-isopropylmalate synthase: leuA_1 (NCTC11923_01666), leuA_2 (NCTC11923_02386).
(2) alpha-Isopropylmalate <=> (2R,3S)-3-Isopropylmalate. alpha-Isopropylmalate <=> 2-Isopropylmaleate + H2O (R03968, EC 4.2.1.33). Catalysed by 3-isopropylmalate/(R)-2-methylmalate dehydratase large subunit: leuC (NCTC11923_01545); 3-isopropylmalate/(R)-2-methylmalate dehydratase small subunit: leuD (NCTC11923_01546). Then: (2R,3S)-3-Isopropylmalate <=> 2-Isopropylmaleate + H2O (R04001, EC 4.2.1.33). Catalysed by 3-isopropylmalate/(R)-2-methylmalate dehydratase large subunit: leuC; 3-isopropylmalate/(R)-2-methylmalate dehydratase small subunit: leuD.
(3) (2R,3S)-3-Isopropylmalate => 4-Methyl-2-oxopentanoate. (2R,3S)-3-Isopropylmalate + NAD+ <=> (2S)-2-Isopropyl-3-oxosuccinate + NADH + H+ (R04426, EC 1.1.1.85). Catalysed by 3-isopropylmalate dehydrogenase: leuB (NCTC11923_02390). Then: 4-Methyl-2-oxopentanoate + CO2 <=> (2S)-2-Isopropyl-3-oxosuccinate (R01652). Non-enzymatic.

## Isoleucine biosynthesis, pyruvate => 2-oxobutanoate (module M00535, partly present)
(1) Pyruvate => (R)-2-Methylmalate. Reaction R07399. No gene is listed for this step.
(2) (R)-2-Methylmalate => 2-Methylmaleate. (R)-2-Methylmalate <=> 2-Methylmaleate + H2O (R03896, EC 4.2.1.35). Catalysed by 3-isopropylmalate/(R)-2-methylmalate dehydratase large subunit: leuC; 3-isopropylmalate/(R)-2-methylmalate dehydratase small subunit: leuD.
(3) 2-Methylmaleate => D-erythro-3-Methylmalate. 2-Methylmaleate + H2O <=> D-erythro-3-Methylmalate (R03898, EC 4.2.1.35). Catalysed by 3-isopropylmalate/(R)-2-methylmalate dehydratase large subunit: leuC; 3-isopropylmalate/(R)-2-methylmalate dehydratase small subunit: leuD.
(4) D-erythro-3-Methylmalate => 2-Oxobutanoate. 2-Oxobutanoate + CO2 + NADH + H+ <=> D-erythro-3-Methylmalate + NAD+ (R00994, EC 1.1.1.85). Catalysed by 3-isopropylmalate dehydrogenase: leuB.

## Further reactions
* L-Threonine => 2-Oxobutanoate. L-Threonine <=> 2-Oxobutanoate + Ammonia (R00996, EC 4.3.1.19). Catalysed by threonine dehydratase: ilvA (NCTC11923_00099).
* L-Leucine <=> 4-Methyl-2-oxopentanoate. L-Leucine + 2-Oxoglutarate <=> 4-Methyl-2-oxopentanoate + L-Glutamate (R01090, EC 2.6.1.42). Catalysed by branched-chain amino acid aminotransferase: ilvE.

## Modules complete in this genome
* Valine/isoleucine biosynthesis, pyruvate => valine / 2-oxobutanoate => isoleucine (M00019)
* Isoleucine biosynthesis, threonine => 2-oxobutanoate => isoleucine (M00570)
* Leucine biosynthesis, 2-oxoisovalerate => 2-oxoisocaproate (M00432)
